DNA replication in Saccharolobus islandicus REY15A

Class: Genetic information processing. Proteins placed by automatic annotation (unreviewed entries).

Member: ribonucleoside-diphosphate reductase (EC 1.17.4.1). Genes: SiRe_1156 (F0NEU3)
  a 2'-deoxyribonucleoside 5'-diphosphate + [thioredoxin]-disulfide + H2O = a ribonucleoside 5'-diphosphate + [thioredoxin]-dithiol [RHEA:23252]
